One subsystem of AGORA2 Lactobacillus mucosae LM1, a genome-scale metabolic model of Lactobacillus mucosae LM1, version 2.01: 21 reactions and 22 genes.
Reactions are grouped by the subsystem they have in other AGORA2 strains.

1. Deoxyribokinase, EC 2.7.1.15
   ATP + 2-deoxy-D-ribose → 2-deoxy-D-ribose 5-phosphate(2-) + ADP + H+  (cytoplasm)
   Genes: g.24465.CDS.1838
   Rhea 30874; KEGG R02750; MetaNetX MNXR97781

2. 2-Deoxy-D-ribose-5-phosphate acetaldehyde-lyase, EC 4.1.2.4
   2-deoxy-D-ribose 5-phosphate(2-) ⇌ Acetaldehyde + Glyceraldehyde 3-phosphate  (cytoplasm)
   Genes: g.24465.CDS.62
   MetaNetX MNXR50871

3. Transaldolase, EC 2.2.1.2
   Glyceraldehyde 3-phosphate + Sedoheptulose 7-phosphate ⇌ D-Erythrose 4-phosphate + D-Fructose 6-phosphate  (cytoplasm)
   Genes: 1130798.3.1128_41.peg
   KEGG R01827; MetaNetX MNXR104715

4. Transketolase, EC 2.2.1.1
   D-Erythrose 4-phosphate + D-xylulose 5-phosphate(2-) ⇌ D-Fructose 6-phosphate + Glyceraldehyde 3-phosphate  (cytoplasm)
   Genes: 1130798.3.1127_42.peg
   KEGG R01830; MetaNetX MNXR104869

5. Transketolase, EC 2.2.1.1
   alpha-D-Ribose 5-phosphate + D-xylulose 5-phosphate(2-) ⇌ Glyceraldehyde 3-phosphate + Sedoheptulose 7-phosphate  (cytoplasm)
   Genes: 1130798.3.1127_42.peg
   MetaNetX MNXR104868

6. ATPSedoheptulose 7-phosphate 1-phosphotransferase, EC 2.7.1.11
   ATP + Sedoheptulose 7-phosphate → ADP + H+ + Sedoheptulose 1,7-bisphosphate  (cytoplasm)
   Genes: g.24465.CDS.328 or g.24465.CDS.1140 or g.24465.CDS.1872
   MetaNetX MNXR4174

7. 2-Deoxy-D-Ribose 1-Phosphate 1, 5-Phosphomutase Ec:5.4.2.7
   2-Deoxy-D-ribose 1-phosphate ⇌ 2-deoxy-D-ribose 5-phosphate(2-)  (cytoplasm)
   Genes: g.24465.CDS.181
   MetaNetX MNXR4396

8. beta-D-Glucose-6-phosphateNADP+ 1-oxoreductase, EC 1.1.1.49
   beta-D-glucose 6-phosphate + NADP+ ⇌ 6-phospho-D-glucono-1,5-lactone + H+ + NADPH  (cytoplasm)
   Genes: 1130798.3.1670_46.peg
   MetaNetX MNXR2456

9. Glucose 6-Phosphate Dehydrogenase, EC 1.1.1.363, 1.1.1.49
   D-Glucose 6-phosphate + NADP+ ⇌ 6-phospho-D-glucono-1,5-lactone + H+ + NADPH  (cytoplasm)
   Genes: 1130798.3.1670_46.peg
   Rhea 15844; KEGG R00835; MetaNetX MNXR99907

10. 6-Phosphogluconolactonase, EC 3.1.1.31
   6-phospho-D-glucono-1,5-lactone + H2O → 6-Phospho-D-gluconate + H+  (cytoplasm)
   Genes: 1130798.3.570_32.peg
   Rhea 12559; KEGG R02035; MetaNetX MNXR102539

11. Phosphogluconate Dehydrogenase, EC 1.1.1.351, 1.1.1.44
   6-Phospho-D-gluconate + NADP+ → CO2 + NADPH + D-ribulose 5-phosphate(2-)  (cytoplasm)
   Genes: 1130798.3.1671_18.peg
   Rhea 10119; KEGG R01528; MetaNetX MNXR100389

12. Ribulose 5-Phosphate 3-Epimerase, EC 5.1.3.1
   D-ribulose 5-phosphate(2-) ⇌ D-xylulose 5-phosphate(2-)  (cytoplasm)
   Genes: g.24465.CDS.826 or g.24465.CDS.180
   KEGG R01529; MetaNetX MNXR104083

13. D-Xylulose 5-phosphate D-glyceraldehyde-3-phosphate-lyase, EC 4.1.2.22
   phosphate + D-xylulose 5-phosphate(2-) → Acetyl phosphate + Glyceraldehyde 3-phosphate + H2O  (cytoplasm)
   Genes: g.24465.CDS.1222
   MetaNetX MNXR79509

14. Ribose-5-Phosphate Isomerase, EC 5.3.1.6
   alpha-D-Ribose 5-phosphate ⇌ D-ribulose 5-phosphate(2-)  (cytoplasm)
   Genes: 1130798.3.1368_39.peg
   MetaNetX MNXR104084

15. gluconokinase, EC 2.7.1.12
   ATP + D-gluconate → 6-Phospho-D-gluconate + ADP + H+  (cytoplasm)
   Genes: g.24465.CDS.270 or g.24465.CDS.270
   Rhea 19436; KEGG R01737; MetaNetX MNXR100390

16. Phosphopentomutase, EC 5.4.2.-, 5.4.2.2, 5.4.2.7
   alpha-D-Ribose 1-phosphate ⇌ alpha-D-Ribose 5-phosphate  (cytoplasm)
   Genes: g.24465.CDS.181 or g.24465.CDS.417
   MetaNetX MNXR103115

17. Phosphoribosylpyrophosphate Synthetase, EC 2.7.6.1
   ATP + alpha-D-Ribose 5-phosphate ⇌ AMP + H+ + 5-Phospho-alpha-D-ribose 1-diphosphate  (cytoplasm)
   Genes: g.24465.CDS.399 or g.24465.CDS.327
   MetaNetX MNXR103215

18. Ribokinase, EC 2.7.1.15
   ATP + D-ribose → ADP + H+ + alpha-D-Ribose 5-phosphate  (cytoplasm)
   Genes: g.24465.CDS.1838
   MetaNetX MNXR103431

19. D-Ribulokinase, EC 2.7.1.47
   ATP + D-ribulose → ADP + H+ + D-ribulose 5-phosphate(2-)  (cytoplasm)
   Genes: g.24465.CDS.1173 or g.24465.CDS.172

20. L-ribulokinase (L-ribulose), EC 2.7.1.16
   ATP + L-Ribulose → ADP + H+ + L-Ribulose 5-phosphate  (cytoplasm)
   Genes: g.24465.CDS.1173
   MetaNetX MNXR5448

21. Xylulokinase, EC 2.7.1.17
   ATP + D-xylulose → ADP + H+ + D-xylulose 5-phosphate(2-)  (cytoplasm)
   Genes: g.24465.CDS.1171
   KEGG R01639; MetaNetX MNXR105255

Subsystem: Pentose phosphate pathway